A KEGG organism pathway
Organism: Pseudomonas izuensis (Prokaryotes > Bacteria > other Gammaproteobacteria > Pseudomonas)
The steps and any description are KEGG's general ones. This genome's genes are matched to them by orthology.

[Reactions]
Phosphonoacetaldehyde => Acetaldehyde. Phosphonoacetaldehyde + H2O <=> Acetaldehyde + Orthophosphate (R00747, EC 3.11.1.1). Catalysed by phosphonoacetaldehyde hydrolase: LAB08_R22280, LAB08_R40070.
Methylphosphonate => alpha-D-Ribose 1-methylphosphonate 5-triphosphate. ATP + Methylphosphonate <=> alpha-D-Ribose 1-methylphosphonate 5-triphosphate + Adenine (R10185, EC 2.7.8.37). Catalysed by alpha-D-ribose 1-methylphosphonate 5-triphosphate synthase subunit PhnL: phnL (LAB08_R45480); alpha-D-ribose 1-methylphosphonate 5-triphosphate synthase subunit PhnI: LAB08_R45510; alpha-D-ribose 1-methylphosphonate 5-triphosphate synthase subunit PhnH: phnH (LAB08_R45520); alpha-D-ribose 1-methylphosphonate 5-triphosphate synthase subunit PhnG: phnG (LAB08_R45530).
alpha-D-Ribose 1-methylphosphonate 5-triphosphate => alpha-D-Ribose 1-methylphosphonate 5-phosphate. alpha-D-Ribose 1-methylphosphonate 5-triphosphate + H2O <=> alpha-D-Ribose 1-methylphosphonate 5-phosphate + Diphosphate (R10186, EC 3.6.1.63). Catalysed by alpha-D-ribose 1-methylphosphonate 5-triphosphate diphosphatase: LAB08_R45470.
alpha-D-Ribose 1-methylphosphonate 5-phosphate => Methane + alpha-D-Ribose 1,2-cyclic phosphate 5-phosphate. alpha-D-Ribose 1-methylphosphonate 5-phosphate + S-Adenosyl-L-methionine + Reduced acceptor <=> alpha-D-Ribose 1,2-cyclic phosphate 5-phosphate + Methane + L-Methionine + 5'-Deoxyadenosine + Acceptor (R10204, EC 4.7.1.1). Catalysed by alpha-D-ribose 1-methylphosphonate 5-phosphate C-P lyase: LAB08_R45500.
alpha-D-Ribose 1,2-cyclic phosphate 5-phosphate => D-Ribose 1,5-bisphosphate. alpha-D-Ribose 1,2-cyclic phosphate 5-phosphate + H2O <=> D-Ribose 1,5-bisphosphate (R10205, EC 3.1.4.55). Catalysed by phosphoribosyl 1,2-cyclic phosphate phosphodiesterase: phnP (LAB08_R45450).
2-Aminoethylphosphonate => Phosphonoacetaldehyde. 2-Aminoethylphosphonate + Pyruvate <=> Phosphonoacetaldehyde + L-Alanine (R04152, EC 2.6.1.37). Catalysed by 2-aminoethylphosphonate-pyruvate transaminase: LAB08_R22300, LAB08_R40060.
(2-Amino-1-hydroxyethyl)phosphonate => Glycine. (2-Amino-1-hydroxyethyl)phosphonate + Oxygen <=> Glycine + Orthophosphate (R10722, EC 1.13.11.78). Catalysed by 2-amino-1-hydroxyethylphosphonate dioxygenase (glycine-forming): LAB08_R57530.

The pathway described above: Phosphonate and phosphinate metabolism - Pseudomonas izuensis
KEGG pathway piz00440
Class: Metabolism > Metabolism of other amino acids
